Organism: Propionibacterium freudenreichii sub freudenreichii 20271T, genome GCF_000940845.1 (Actinomycetota); 8 of 12 orthologous groups of one pathway present.

- MenF, Isochorismate synthase (COG1169; EC 5.4.4.2): RM25_RS02325 (WP_158487041.1, 358 aa), RM25_RS03515 (WP_157761583.1, 422 aa)
  chorismate = isochorismate
- MenD, 2-succinyl-5-enolpyruvyl-6-hydroxy-3-cyclohexene-1-carboxylate synthase (COG1165; EC 2.2.1.9): RM25_RS03500 (WP_013160665.1, 551 aa)
  isochorismate + 2-oxoglutarate + H(+) = 5-enolpyruvoyl-6-hydroxy-2-succinyl-cyclohex-3-ene-1-carboxylate + CO2
- MenH, 2-succinyl-6-hydroxy-2,4-cyclohexadiene-1-carboxylate synthase (COG0596; EC 4.2.99.20): RM25_RS04125 (WP_036939754.1, 333 aa), RM25_RS05540 (WP_044636167.1, 276 aa), RM25_RS05790 (WP_013160906.1, 414 aa)
  5-enolpyruvoyl-6-hydroxy-2-succinyl-cyclohex-3-ene-1-carboxylate = (1R,6R)-6-hydroxy-2-succinyl-cyclohexa-2,4-diene-1-carboxylate + pyruvate
- MenE/FadK, O-succinylbenzoic acid-CoA ligase (COG0318; EC 6.2.1.26): RM25_RS01095 (WP_052809060.1, 533 aa), RM25_RS01285 (WP_044635920.1, 360 aa), RM25_RS03520 (WP_013160669.1, 410 aa), RM25_RS11420 (WP_044636517.1, 555 aa)
  2-succinylbenzoate + ATP + CoA = 2-succinylbenzoyl-CoA + AMP + diphosphate
- MenB, 1,4-dihydroxy-2-naphthoyl-CoA synthase (COG0447; EC 4.1.3.36): RM25_RS03525 (WP_013160670.1, 334 aa)
  2-succinylbenzoyl-CoA + H(+) = 1,4-dihydroxy-2-naphthoyl-CoA + H2O
- FadM, 1,4-dihydroxy-2-naphthoyl-CoA hydrolase (COG0824; EC 3.1.2.28): RM25_RS03780 (WP_013160718.1, 293 aa)
  1,4-dihydroxy-2-naphthoyl-CoA + H2O = 1,4-dihydroxy-2-naphthoate + CoA + H(+)
- MenA, 1,4-dihydroxy-2-naphthoate polyprenyltransferase (COG1575; EC 2.5.1.74): RM25_RS02300 (WP_013160430.1, 293 aa)
  an all-trans-polyprenyl diphosphate + 1,4-dihydroxy-2-naphthoate + H(+) = a 2-demethylmenaquinol + CO2 + diphosphate
- Add, 6-amino-6-deoxyfutalosine deaminase (COG1816; EC 3.5.4.40): RM25_RS01975 (WP_013160364.1, 405 aa)
  6-amino-6-deoxyfutalosine + H2O + H(+) = futalosine + NH4(+)
Not found in this genome: MenC (COG1441), MqnA (COG1427), MtnN (COG0775), MqnD (COG2107)

Pathway or system: Menaquinone biosynthesis.
